Organism: Anopheles aquasalis. Proteins placed by automatic annotation (unreviewed entries).

Other members. Genes: T1DQ79

Pathway: fatty acid biosynthesis (lipid metabolism) in Anopheles aquasalis.
